One subsystem of EMBL GEMs Erythrobacter luteus KA37, a genome-scale metabolic model of Erythrobacter luteus KA37: 16 reactions and 8 genes.
The model file names no subsystems; reactions are grouped by the subsystem or pathway that their identifiers have in BiGG, VMH, KEGG or MetaCyc, so a group may be only a fragment of its pathway.

1. Lysine oxygenase, EC 1.13.12.2
   L-Lysine + O2 → CO2 + H+ + H2O + 5-Aminopentanamide  (cytosol)

2. APENTAMAH, EC 3.5.1.30
   H2O + 5-Aminopentanamide → 5-Aminopentanoate + Ammonia  (cytosol)
   Genes: WP_047003211.1

3. 5-aminopentanoate:2-oxoglutarate aminotransferase, EC 2.6.1.48
   2-Oxoglutarate + 5-Aminopentanoate ⇌ L-Glutamate + 5-Oxopentanoate  (cytosol)

4. 2 aminoadipate transaminase, EC 2.6.1.39
   L-Glutamate + 2 Oxoadipate ⇌ 2-Oxoglutarate + L 2 Aminoadipate  (cytosol)

5. D Lysine2 oxoglutarate aminotransferase
   2-Oxoglutarate + D-Lysine ⇌ D-Glutamate + 6-Amino-2-oxohexanoate  (cytosol)

6. PPD2CSPp spontaneous cyclization reaction
   6-Amino-2-oxohexanoate ⇌ H2O + Delta1-Piperideine-2-carboxylate  (cytosol)

7. L PipecolateNADP 2 oxidoreductase, EC 1.5.1.21
   H+ + NADPH + Delta1-Piperideine-2-carboxylate → NADP+ + L-Pipecolate  (cytosol)

8. L Pipecolateoxygen 1 6 oxidoreductase, EC 1.5.3.7
   O2 + L-Pipecolate → H+ + Hydrogen peroxide + 2,3,4,5-Tetrahydropyridine-2-carboxylate  (cytosol)
   Genes: WP_047004674.1

9. AAPSAS, EC 1.2.1.31, 1.4.1.18
   H+ + H2O + 2,3,4,5-Tetrahydropyridine-2-carboxylate ⇌ L 2 Aminoadipate 6 semialdehyde  (cytosol)

10. L-aminoadipate-semialdehyde dehydrogenase (NADH), EC 1.2.1.31
   H2O + NAD+ + L 2 Aminoadipate 6 semialdehyde → 2 H+ + NADH + L 2 Aminoadipate  (cytosol)

11. Glutarate-semialdehyde:NAD+ oxidoreductase, EC 1.2.1.20
   H2O + NAD+ + 5-Oxopentanoate → 2 H+ + NADH + Glutarate  (cytosol)
   Genes: WP_047003213.1 or WP_047004232.1

12. Glutaryl-CoA synthetase, EC 6.2.1.6
   ATP + CoA + Glutarate → ADP + Phosphate + Glutaryl-CoA  (cytosol)
   Genes: WP_047003253.1

13. Glutaryl-CoA dehydrogenase (citosol), EC 1.3.99.7
   FAD + H+ + Glutaryl-CoA → Crotonoyl-CoA + CO2 + FADH2  (cytosol)
   Genes: WP_082124940.1

14. Lysine racemase, EC 5.1.1.9
   L-Lysine ⇌ D-Lysine  (cytosol)

15. 2 Oxoadipatelipoamde 2 oxidoreductase decarboxylating and acceptor succinylating, EC 1.2.4.2
   H+ + 2 Oxoadipate + Lipoamide → CO2 + S-Glutaryldihydrolipoamide  (cytosol)
   Genes: WP_047003255.1

16. Glutaryl CoAdihydrolipoamide S succinyltransferase, EC 2.3.1.61
   CoA + S-Glutaryldihydrolipoamide → Dihydrolipoamide + Glutaryl-CoA  (cytosol)
   Genes: WP_047003254.1

Subsystem: Lysine metabolism